Organism: Solanum tuberosum
Source: MapMan bin assignment (Mercator4 v7, UniTato)

Genes assigned to this bin (1):
- Soltu.DM.02G029910

MapMan bin: 26 > 10 > 1 > 1
Identifier: 26.10.1.1
Parent bin: External stimuli response > symbiont > common symbiotic signalling pathway (CSSP)
